Peptidoglycan biosynthesis - Streptococcus mitis
KEGG pathway smb00550
Organism: Streptococcus mitis (Prokaryotes > Bacteria > Bacilli > Streptococcus)
The steps and any description are KEGG's general ones. This genome's genes are matched to them by orthology.
Class: Metabolism > Glycan biosynthesis and metabolism

Peptidoglycan is a macromolecule made of long aminosugar strands cross-linked by short peptides. It forms the cell wall in bacteria surrounding the cytoplasmic membrane. The glycan strands are typically comprised of repeating N-acetylglucosamine (GlcNAc) and N-acetylmuramic acid (MurNAc) disaccharides. Each MurNAc is linked to a peptide of three to five amino acid residues. Disaccharide subunits are first assembled on the cytoplasmic side of the bacterial membrane on a polyisoprenoid anchor (lipid I and II). Polymerization of disaccharide subunits by transglycosylases and cross-linking of glycan strands by transpeptidases occur on the other side of the membrane. Bacterial cell wall biosynthesis inhibitors form a major class of antibiotics.

Reactions
  UDP-N-acetyl-alpha-D-glucosamine => UDP-N-acetyl-3-(1-carboxyvinyl)-D-glucosamine. Phosphoenolpyruvate + UDP-N-acetyl-alpha-D-glucosamine <=> UDP-N-acetyl-3-(1-carboxyvinyl)-D-glucosamine + Orthophosphate (R00660, EC 2.5.1.7). Catalysed by UDP-N-acetylglucosamine 1-carboxyvinyltransferase: murA (smi_0317), murZ (smi_1157).
  UDP-N-acetyl-3-(1-carboxyvinyl)-D-glucosamine => UDP-N-acetylmuramate. UDP-N-acetylmuramate + NAD+ <=> UDP-N-acetyl-3-(1-carboxyvinyl)-D-glucosamine + NADH + H+ (R03191, EC 1.3.1.98). Catalysed by UDP-N-acetylmuramate dehydrogenase: murB (smi_0742).
  UDP-N-acetylmuramate => UDP-N-acetylmuramoyl-L-alanine. ATP + UDP-N-acetylmuramate + L-Alanine <=> ADP + Orthophosphate + UDP-N-acetylmuramoyl-L-alanine (R03193, EC 6.3.2.8). Catalysed by UDP-N-acetylmuramate--alanine ligase: murC (smi_1502).
  UDP-N-acetylmuramoyl-L-alanine => UDP-N-acetylmuramoyl-L-alanyl-D-glutamate. ATP + UDP-N-acetylmuramoyl-L-alanine + D-Glutamate <=> ADP + Orthophosphate + UDP-N-acetylmuramoyl-L-alanyl-D-glutamate (R02783, EC 6.3.2.9). Catalysed by UDP-N-acetylmuramoylalanine--D-glutamate ligase: murD (smi_1449).
  UDP-N-acetylmuramoyl-L-alanyl-D-glutamate => UDP-N-acetylmuramoyl-L-alanyl-gamma-D-glutamyl-L-lysine. ATP + UDP-N-acetylmuramoyl-L-alanyl-D-glutamate + L-Lysine <=> ADP + Orthophosphate + UDP-N-acetylmuramoyl-L-alanyl-gamma-D-glutamyl-L-lysine (R02786, EC 6.3.2.7). Catalysed by UDP-N-acetylmuramoyl-L-alanyl-D-glutamate-L-lysine ligase: murE (smi_1512).
  UDP-N-acetylmuramoyl-L-alanyl-gamma-D-glutamyl-L-lysine + D-Alanyl-D-alanine => UDPMurNAc(oyl-L-Ala-D-gamma-Glu-L-Lys-D-Ala-D-Ala). ATP + UDP-N-acetylmuramoyl-L-alanyl-gamma-D-glutamyl-L-lysine + D-Alanyl-D-alanine <=> ADP + Orthophosphate + UDPMurNAc(oyl-L-Ala-D-gamma-Glu-L-Lys-D-Ala-D-Ala) (R04573, EC 6.3.2.10). Catalysed by UDP-N-acetylmuramoyl-tripeptide--D-alanyl-D-alanine ligase: murF (smi_0616).
  UDPMurNAc(oyl-L-Ala-D-gamma-Glu-L-Lys-D-Ala-D-Ala) + di-trans,poly-cis-Undecaprenyl phosphate => MurAc(oyl-L-Ala-D-gamma-Glu-L-Lys-D-Ala-D-Ala)-diphospho-undecaprenol. UDPMurNAc(oyl-L-Ala-D-gamma-Glu-L-Lys-D-Ala-D-Ala) + di-trans,poly-cis-Undecaprenyl phosphate <=> UMP + MurAc(oyl-L-Ala-D-gamma-Glu-L-Lys-D-Ala-D-Ala)-diphospho-undecaprenol (R05629, EC 2.7.8.13). Catalysed by phospho-N-acetylmuramoyl-pentapeptide-transferase: mraY (smi_1766).
  MurAc(oyl-L-Ala-D-gamma-Glu-L-Lys-D-Ala-D-Ala)-diphospho-undecaprenol => Undecaprenyl-diphospho-N-acetylmuramoyl-(N-acetylglucosamine)-L-alanyl-gamma-D-glutamyl-L-lysyl-D-alanyl-D-alanine. MurAc(oyl-L-Ala-D-gamma-Glu-L-Lys-D-Ala-D-Ala)-diphospho-undecaprenol + UDP-N-acetyl-alpha-D-glucosamine <=> Undecaprenyl-diphospho-N-acetylmuramoyl-(N-acetylglucosamine)-L-alanyl-gamma-D-glutamyl-L-lysyl-D-alanyl-D-alanine + UDP (R05662, EC 2.4.1.227). Catalysed by UDP-N-acetylglucosamine--N-acetylmuramyl-(pentapeptide) pyrophosphoryl-undecaprenol N-acetylglucosamine transferase: murG (smi_1448).
  Undecaprenyl-diphospho-N-acetylmuramoyl-(N-acetylglucosamine)-L-alanyl-gamma-D-glutamyl-L-lysyl-D-alanyl-D-alanine => Undecaprenyl-diphospho-N-acetylmuramoyl-(N-acetylglucosamine)-L-alanyl-D-isoglutaminyl-L-lysyl-D-alanyl-D-alanine. ATP + Undecaprenyl-diphospho-N-acetylmuramoyl-(N-acetylglucosamine)-L-alanyl-gamma-D-glutamyl-L-lysyl-D-alanyl-D-alanine + Ammonia <=> ADP + Orthophosphate + Undecaprenyl-diphospho-N-acetylmuramoyl-(N-acetylglucosamine)-L-alanyl-D-isoglutaminyl-L-lysyl-D-alanyl-D-alanine (R05030, EC 6.3.5.13). Catalysed by lipid II isoglutaminyl synthase (glutamine-hydrolysing): smi_0680; lipid II isoglutaminyl synthase (glutamine-hydrolysing): smi_0681.
  Undecaprenyl-diphospho-N-acetylmuramoyl-(N-acetylglucosamine)-L-alanyl-gamma-D-glutamyl-L-lysyl-D-alanyl-D-alanine => Undecaprenyl-diphospho-N-acetylmuramoyl-(N-acetylglucosamine)-L-alanyl-gamma-D-glutamyl-L-lysyl-(L-alanyl)-D-alanyl-D-alanine. L-Alanyl-tRNA + Undecaprenyl-diphospho-N-acetylmuramoyl-(N-acetylglucosamine)-L-alanyl-gamma-D-glutamyl-L-lysyl-D-alanyl-D-alanine <=> tRNA(Ala) + Undecaprenyl-diphospho-N-acetylmuramoyl-(N-acetylglucosamine)-L-alanyl-gamma-D-glutamyl-L-lysyl-(L-alanyl)-D-alanyl-D-alanine (R08779, EC 2.3.2.10). Catalysed by serine/alanine adding enzyme: fibA (smi_1584).
  Undecaprenyl-diphospho-N-acetylmuramoyl-(N-acetylglucosamine)-L-alanyl-gamma-D-glutamyl-L-lysyl-(L-alanyl)-D-alanyl-D-alanine => Undecaprenyl-diphospho-N-acetylmuramoyl-(N-acetylglucosamine)-L-alanyl-gamma-D-glutamyl-L-lysyl-(L-alanyl-L-alanyl)-D-alanyl-D-alanine. L-Alanyl-tRNA + Undecaprenyl-diphospho-N-acetylmuramoyl-(N-acetylglucosamine)-L-alanyl-gamma-D-glutamyl-L-lysyl-(L-alanyl)-D-alanyl-D-alanine <=> tRNA(Ala) + Undecaprenyl-diphospho-N-acetylmuramoyl-(N-acetylglucosamine)-L-alanyl-gamma-D-glutamyl-L-lysyl-(L-alanyl-L-alanyl)-D-alanyl-D-alanine (R08780, EC 2.3.2.-). Catalysed by alanine adding enzyme: fibB (smi_1583).
  UDP-N-acetylmuramoyl-L-alanyl-gamma-D-glutamyl-meso-2,6-diaminopimelate + D-Alanyl-D-alanine => UDP-N-acetylmuramoyl-L-alanyl-D-glutamyl-6-carboxy-L-lysyl-D-alanyl-D-alanine. ATP + UDP-N-acetylmuramoyl-L-alanyl-gamma-D-glutamyl-meso-2,6-diaminopimelate + D-Alanyl-D-alanine <=> ADP + Orthophosphate + UDP-N-acetylmuramoyl-L-alanyl-D-glutamyl-6-carboxy-L-lysyl-D-alanyl-D-alanine (R04617, EC 6.3.2.10). Catalysed by UDP-N-acetylmuramoyl-tripeptide--D-alanyl-D-alanine ligase: murF.
  UDP-N-acetylmuramoyl-L-alanyl-D-glutamyl-6-carboxy-L-lysyl-D-alanyl-D-alanine + di-trans,poly-cis-Undecaprenyl phosphate => Undecaprenyl-diphospho-N-acetylmuramoyl-L-alanyl-D-glutamyl-meso-2,6-diaminopimeloyl-D-alanyl-D-alanine. UDP-N-acetylmuramoyl-L-alanyl-D-glutamyl-6-carboxy-L-lysyl-D-alanyl-D-alanine + di-trans,poly-cis-Undecaprenyl phosphate <=> UMP + Undecaprenyl-diphospho-N-acetylmuramoyl-L-alanyl-D-glutamyl-meso-2,6-diaminopimeloyl-D-alanyl-D-alanine (R05630, EC 2.7.8.13). Catalysed by phospho-N-acetylmuramoyl-pentapeptide-transferase: mraY.
  Undecaprenyl-diphospho-N-acetylmuramoyl-L-alanyl-D-glutamyl-meso-2,6-diaminopimeloyl-D-alanyl-D-alanine => Undecaprenyl-diphospho-N-acetylmuramoyl-(N-acetylglucosamine)-L-alanyl-D-glutamyl-meso-2,6-diaminopimeloyl-D-alanyl-D-alanine. Undecaprenyl-diphospho-N-acetylmuramoyl-L-alanyl-D-glutamyl-meso-2,6-diaminopimeloyl-D-alanyl-D-alanine + UDP-N-acetyl-alpha-D-glucosamine <=> Undecaprenyl-diphospho-N-acetylmuramoyl-(N-acetylglucosamine)-L-alanyl-D-glutamyl-meso-2,6-diaminopimeloyl-D-alanyl-D-alanine + UDP (R05032, EC 2.4.1.227). Catalysed by UDP-N-acetylglucosamine--N-acetylmuramyl-(pentapeptide) pyrophosphoryl-undecaprenol N-acetylglucosamine transferase: murG.
  UDP-N-acetyl-3-(1-carboxyvinyl)-D-glucosamine => UDP-N-acetylmuramate. UDP-N-acetylmuramate + NADP+ <=> UDP-N-acetyl-3-(1-carboxyvinyl)-D-glucosamine + NADPH + H+ (R03192, EC 1.3.1.98). Catalysed by UDP-N-acetylmuramate dehydrogenase: murB.
  D-Alanine <=> D-Alanyl-D-alanine. ATP + 2 D-Alanine <=> ADP + Orthophosphate + D-Alanyl-D-alanine (R01150, EC 6.3.2.4). Catalysed by D-alanine-D-alanine ligase: ddL (smi_0615).
  di-trans,poly-cis-Undecaprenol => di-trans,poly-cis-Undecaprenyl phosphate. ATP + di-trans,poly-cis-Undecaprenol <=> ADP + di-trans,poly-cis-Undecaprenyl phosphate (R05626, EC 2.7.1.66). Catalysed by undecaprenol kinase: dgkA (smi_0969).
  trans,trans-Farnesyl diphosphate => di-trans,poly-cis-Undecaprenyl diphosphate. trans,trans-Farnesyl diphosphate + 8 Isopentenyl diphosphate <=> di-trans,poly-cis-Undecaprenyl diphosphate + 8 Diphosphate (R06447, EC 2.5.1.31). Catalysed by undecaprenyl diphosphate synthase: uppS (smi_1855).
  di-trans,poly-cis-Undecaprenyl diphosphate => di-trans,poly-cis-Undecaprenyl phosphate. di-trans,poly-cis-Undecaprenyl diphosphate + H2O <=> di-trans,poly-cis-Undecaprenyl phosphate + Orthophosphate (R05627, EC 3.6.1.27). Catalysed by undecaprenyl-diphosphatase: uppP (smi_1817); undecaprenyl-diphosphatase: smi_1806.

Other genes on the map
  pbp2B (smi_0613): penicillin-binding protein 2B [K00687]
  ftsW (smi_0984): peptidoglycan glycosyltransferase [K03588; EC 2.4.99.28]
  pbp1a (smi_1757): penicillin-binding protein 1a [K05366; EC 2.4.99.28, 3.4.16.4]
  rodA (smi_0856): peptidoglycan glycosyltransferase [K05837; EC 2.4.99.28]
  pbp3 (smi_0920): D-alanyl-D-alanine carboxypeptidase, penicillin-binding protein 3 [K07258; EC 3.4.16.4]
  vanYb (smi_1571): carboxypeptidase [K07260; EC 3.4.17.14]
  pbp2a (smi_0234): penicillin-binding protein 2A [K12555; EC 2.4.99.28, 3.4.16.4]
  pbp2x (smi_1767): penicillin-binding protein 2X [K12556]
